EMBL GEMs Streptomyces nodosus ATCC 14899: Threonine and Lysine Metabolism
Organism: Streptomyces nodosus ATCC 14899
13 reactions and 22 genes.
The model file names no subsystems; reactions are grouped by the subsystem or pathway that their identifiers have in BiGG, VMH, KEGG or MetaCyc, so a group may be only a fragment of its pathway.

1. Aspartate kinase, EC 2.7.2.4
   L-Aspartate + ATP <=> 4-Phospho-L-aspartate + ADP  (cytosol)
   Genes: CP978_RS18445 [WP_043442419_1]

2. Aspartate-semialdehyde dehydrogenase, EC 1.2.1.11
   L-Aspartate 4-semialdehyde + NADP+ + Phosphate <=> 4-Phospho-L-aspartate + H+ + NADPH  (cytosol)
   Genes: CP978_RS12380 [WP_043440240_1] or CP978_RS18450 [WP_043442421_1]

3. L-allo-threonine dehydrogenase, EC 1.1.1.381
   L-Allo-threonine + NADP+ <=> L-2-Amino-3-oxobutanoate + H+ + NADPH  (cytosol)
   Genes: CP978_RS00795 [WP_043436723_1] or CP978_RS19375 [WP_043442777_1]

4. Homoserine dehydrogenase (NADPH), EC 1.1.1.3
   L-Homoserine + NADP+ <=> L-Aspartate 4-semialdehyde + H+ + NADPH  (cytosol)
   Genes: CP978_RS23030 [WP_043449326_1]

5. Dihydrodipicolinate synthase
   L-Aspartate 4-semialdehyde + Pyruvate => 2,3-Dihydrodipicolinate + H+ + 2 H2O  (cytosol)
   Genes: dapA [WP_043444412_1] or CP978_RS30330 [WP_043446150_1]

6. Dihydrodipicolinate reductase (NADPH), EC 1.3.1.26
   2,3-Dihydrodipicolinate + H+ + NADPH => NADP+ + 2,3,4,5-Tetrahydrodipicolinate  (cytosol)
   Genes: dapB [WP_043444401_1]

7. Tetrahydrodipicolinate succinylase, EC 2.3.1.117
   H2O + Succinyl-CoA + 2,3,4,5-Tetrahydrodipicolinate => CoA + N-Succinyl-2-L-amino-6-oxoheptanedioate  (cytosol)
   Genes: dapD [WP_043439298_1]

8. Succinyldiaminopimelate transaminase, EC 2.6.1.17
   2-Oxoglutarate + N-Succinyl-LL-2,6-diaminoheptanedioate <=> L-Glutamate + N-Succinyl-2-L-amino-6-oxoheptanedioate  (cytosol)
   Genes: CP978_RS18285 [WP_043442345_1] or CP978_RS22050 [WP_052454235_1]

9. Homoserine kinase, EC 2.7.1.39
   ATP + L-Homoserine => ADP + H+ + O-Phospho-L-homoserine  (cytosol)
   Genes: thrB [WP_043443881_1]

10. Threonine synthase, EC 4.2.3.1
   H2O + O-Phospho-L-homoserine => Phosphate + L-Threonine  (cytosol)
   Genes: thrC [WP_043441394_1] or thrC [WP_043443879_1]

11. Succinyl-diaminopimelate desuccinylase, EC 3.5.1.18
   H2O + N-Succinyl-LL-2,6-diaminoheptanedioate => LL-2,6-Diaminoheptanedioate + Succinate  (cytosol)
   Genes: dapE [WP_043443620_1] or CP978_RS28195 [WP_043445377_1] or CP978_RS33505 [WP_043447317_1]

12. Diaminopimelate epimerase, EC 5.1.1.7
   LL-2,6-Diaminoheptanedioate <=> Meso-2,6-Diaminoheptanedioate  (cytosol)
   Genes: dapF [WP_043444497_1]

13. Diaminopimelate decarboxylase, EC 4.1.1.20
   Meso-2,6-Diaminoheptanedioate + H+ => CO2 + L-Lysine  (cytosol)
   Genes: CP978_RS02025 [WP_043437036_1] or CP978_RS04925 [WP_043437845_1] or lysA [WP_043443877_1] or CP978_RS14290 [WP_079162144_1]

Genes: CP978_RS12380, CP978_RS18450, CP978_RS18445, CP978_RS00795, CP978_RS19375, CP978_RS02025, CP978_RS04925, lysA, CP978_RS14290, dapF, dapB, dapA, CP978_RS30330, CP978_RS23030, thrB, dapE, CP978_RS28195, CP978_RS33505, CP978_RS18285, CP978_RS22050, dapD, thrC